EMBL GEMs Sporomusa malonica DSM 5090: Pyruvate metabolism
Organism: Sporomusa malonica DSM 5090
10 reactions and 16 genes.
The model file names no subsystems; reactions are grouped by the subsystem or pathway that their identifiers have in BiGG, VMH, KEGG or MetaCyc, so a group may be only a fragment of its pathway.

- Acetate + ATP <-> Acetyl phosphate + ADP in the cytosol. Acetate kinase (EC 2.7.2.15), encoded by WP_084575477.1.
- Acetyl-CoA + Phosphate <-> Acetyl phosphate + CoA in the cytosol. Phosphotransacetylase (EC 2.3.1.8), encoded by WP_084575925.1.
- L-Lactate <-> D-Lactate in the cytosol. Lactate racemase (EC 5.1.2.1), encoded by WP_084575245.1.
- Reduced glutathione + D-Lactaldehyde + NAD+ <-> H+ + (R)-S-Lactoylglutathione + NADH in the cytosol. D-Lactaldehyde NAD+ oxidoreductase (glutathione-formylating), no gene assigned.
- H+ + Oxaloacetate -> CO2 + Pyruvate in the cytosol. Oxaloacetate decarboxylase (EC 4.1.1.3), encoded by WP_084575957.1.
- CoA + Pyruvate -> Acetyl-CoA + Formate in the cytosol. Pyruvate formate lyase (EC 2.3.1.54), encoded by WP_084573888.1 or (WP_084573888.1 and WP_084573889.1) or (WP_084575559.1 and WP_084575718.1) or (WP_084576325.1 and WP_084576493.1).
- Acetaldehyde + CoA + NAD+ <-> Acetyl-CoA + H+ + NADH in the cytosol. Acetaldehyde dehydrogenase (acetylating) (EC 1.2.1.10), encoded by WP_084575572.1.
- Acetate + Succinyl-CoA <-> Acetyl-CoA + Succinate in the cytosol. Succinyl-CoA:acetate CoA transferase (EC 2.8.3.18), encoded by WP_084576199.1.
- Acetaldehyde + H+ + NADH -> Ethanol + NAD+ in the cytosol. Alcohol dehydrogenase  reverse rxn  acetaldehyde   ethanol (EC 1.1.1.71), encoded by WP_084573759.1.
- Ethanol + NAD+ <-> Acetaldehyde + H+ + NADH in the cytosol. Alcohol dehydrogenase (ethanol) (EC 1.1.1.71), encoded by WP_084573759.1 or WP_084574672.1 or WP_084574696.1 or WP_084575717.1.